Wybutosine-tRNA(Phe) biosynthesis in Tetrapisispora phaffii CBS 4417

Class: tRNA modification. Proteins placed by automatic annotation (unreviewed entries).

Member: tRNA 4-demethylwyosine synthase (AdoMet-dependent) (EC 4.1.3.44). Genes: TPHA0J02420 (TPHA_0J02420, G8BYX0)
  N(1)-methylguanosine(37) in tRNA(Phe) + pyruvate + S-adenosyl-L-methionine = 4-demethylwyosine(37) in tRNA(Phe) + 5'-deoxyadenosine + L-methionine + CO2 + H2O [RHEA:36347]
Member: tRNA(Phe) (4-demethylwyosine(37)-C(7)) aminocarboxypropyltransferase (EC 2.5.1.114). Genes: TPHA0G00810 (TPHA_0G00810, G8BVI9)
  4-demethylwyosine(37) in tRNA(Phe) + S-adenosyl-L-methionine = 4-demethyl-7-[(3S)-3-amino-3-carboxypropyl]wyosine(37) in tRNA(Phe) + S-methyl-5'-thioadenosine + H(+) [RHEA:36355]
Member: tRNA(Phe) [7-(3-amino-3-carboxypropyl)wyosine(37)-O]-methyltransferase (EC 2.1.1.290); tRNA(Phe) {7-[3-amino-3-(methoxycarbonyl)propyl]wyosine(37)-N}-methoxycarbonyltransferase (EC 2.3.1.231). Genes: TPHA0P01530 (TPHA_0P01530, G8C2D3)
  7-[(3S)-3-amino-3-carboxypropyl]wyosine(37) in tRNA(Phe) + S-adenosyl-L-methionine = 7-[(3S)-(3-amino-3-methoxycarbonyl)propyl]wyosine(37) in tRNA(Phe) + S-adenosyl-L-homocysteine [RHEA:36903]
  7-[(3S)-(3-amino-3-methoxycarbonyl)propyl]wyosine(37) in tRNA(Phe) + S-adenosyl-L-methionine + CO2 = wybutosine(37) in tRNA(Phe) + S-adenosyl-L-homocysteine + 2 H(+) [RHEA:37119]
